Organism: Acinetobacter equi. Proteins placed by automatic annotation (unreviewed entries).

Sub-pathway: AMP from IMP
Step 1 of 2: adenylosuccinate synthase (EC 6.3.4.4). Genes: purA (AOY20_13535, A0A0N9VGD3)
  IMP + L-aspartate + GTP = N(6)-(1,2-dicarboxyethyl)-AMP + GDP + phosphate + 2 H(+) [RHEA:15753]
Step 2 of 2: adenylosuccinate lyase (EC 4.3.2.2). Genes: AOY20_08500 (A0A0N7GXS9)
  (2S)-2-[5-amino-1-(5-phospho-beta-D-ribosyl)imidazole-4-carboxamido]succinate = 5-amino-1-(5-phospho-beta-D-ribosyl)imidazole-4-carboxamide + fumarate [RHEA:23920]
  N(6)-(1,2-dicarboxyethyl)-AMP = fumarate + AMP [RHEA:16853]

Pathway: AMP biosynthesis via de novo pathway (purine metabolism) in Acinetobacter equi.
